# Terpenoid backbone biosynthesis - Paenibacillus polygoni
KEGG pathway ppog00900
Organism: Paenibacillus polygoni (Prokaryotes > Bacteria > Bacilli > Paenibacillus)
Derived from the reference map by orthology, which does not show that the pathway is active here.
Class: Metabolism > Metabolism of terpenoids and polyketides

Terpenoids, also known as isoprenoids, are a large class of natural products consisting of isoprene (C5) units. There are two biosynthetic pathways, the mevalonate pathway and the non-mevalonate pathway or the MEP/DOXP pathway, for the terpenoid building blocks: isopentenyl diphosphate (IPP) and dimethylallyl diphosphate (DMAPP). The action of prenyltransferases then generates higher-order building blocks: geranyl diphosphate (GPP), farsenyl diphosphate (FPP), and geranylgeranyl diphosphate (GGPP), which are the precursors of monoterpenoids (C10), sesquiterpenoids (C15), and diterpenoids (C20), respectively. Condensation of these building blocks gives rise to the precursors of sterols (C30) and carotenoids (C40). The MEP/DOXP pathway is absent in higher animals and fungi, but in green plants the MEP/DOXP and mevalonate pathways co-exist in separate cellular compartments. The MEP/DOXP pathway, operating in the plastids, is responsible for the formation of essential oil monoterpenes and linalyl acetate, some sesquiterpenes, diterpenes, and carotenoids and phytol. The mevalonate pathway, operating in the cytosol, gives rise to triterpenes, sterols, and most sesquiterpenes.

## C5 isoprenoid biosynthesis, non-mevalonate pathway (module M00096, complete in this genome)
(1) D-Glyceraldehyde 3-phosphate + Pyruvate <=> 1-Deoxy-D-xylulose 5-phosphate. Pyruvate + D-Glyceraldehyde 3-phosphate <=> 1-Deoxy-D-xylulose 5-phosphate + CO2 (R05636, EC 2.2.1.7). Catalysed by 1-deoxy-D-xylulose-5-phosphate synthase: dxs (QPK24_16705).
(2) 1-Deoxy-D-xylulose 5-phosphate => 2-C-Methyl-D-erythritol 4-phosphate. 2-C-Methyl-D-erythritol 4-phosphate + NADP+ <=> 1-Deoxy-D-xylulose 5-phosphate + NADPH + H+ (R05688, EC 1.1.1.267). Catalysed by 1-deoxy-D-xylulose-5-phosphate reductoisomerase: QPK24_09115.
(3) 2-C-Methyl-D-erythritol 4-phosphate => 4-(Cytidine 5'-diphospho)-2-C-methyl-D-erythritol. 2-C-Methyl-D-erythritol 4-phosphate + CTP <=> 4-(Cytidine 5'-diphospho)-2-C-methyl-D-erythritol + Diphosphate (R05633, EC 2.7.7.60). Catalysed by 2-C-methyl-D-erythritol 4-phosphate cytidylyltransferase: ispD (QPK24_21290).
(4) 4-(Cytidine 5'-diphospho)-2-C-methyl-D-erythritol => 2-Phospho-4-(cytidine 5'-diphospho)-2-C-methyl-D-erythritol. 4-(Cytidine 5'-diphospho)-2-C-methyl-D-erythritol + ATP <=> 2-Phospho-4-(cytidine 5'-diphospho)-2-C-methyl-D-erythritol + ADP (R05634, EC 2.7.1.148). Catalysed by 4-diphosphocytidyl-2-C-methyl-D-erythritol kinase: ispE (QPK24_00185).
(5) 2-Phospho-4-(cytidine 5'-diphospho)-2-C-methyl-D-erythritol => 2-C-Methyl-D-erythritol 2,4-cyclodiphosphate. 2-Phospho-4-(cytidine 5'-diphospho)-2-C-methyl-D-erythritol <=> 2-C-Methyl-D-erythritol 2,4-cyclodiphosphate + CMP (R05637, EC 4.6.1.12). Catalysed by 2-C-methyl-D-erythritol 2,4-cyclodiphosphate synthase: ispF (QPK24_21285).
(6) 2-C-Methyl-D-erythritol 2,4-cyclodiphosphate => 1-Hydroxy-2-methyl-2-butenyl 4-diphosphate. 2-C-Methyl-D-erythritol 2,4-cyclodiphosphate + 2 Reduced ferredoxin <=> 1-Hydroxy-2-methyl-2-butenyl 4-diphosphate + H2O + 2 Oxidized ferredoxin (R08689, EC 1.17.7.1). Catalysed by (E)-4-hydroxy-3-methylbut-2-enyl-diphosphate synthase: ispG (QPK24_19285). Alternatively: 1-Hydroxy-2-methyl-2-butenyl 4-diphosphate + H2O + Oxidized flavodoxin <=> 2-C-Methyl-D-erythritol 2,4-cyclodiphosphate + Reduced flavodoxin (R10859, EC 1.17.7.3). Catalysed by (E)-4-hydroxy-3-methylbut-2-enyl-diphosphate synthase: ispG.
(7) 1-Hydroxy-2-methyl-2-butenyl 4-diphosphate => Isopentenyl diphosphate. 1-Hydroxy-2-methyl-2-butenyl 4-diphosphate + 2 Reduced ferredoxin + 2 H+ <=> Isopentenyl diphosphate + 2 Oxidized ferredoxin + H2O (R05884, EC 1.17.7.4). Catalysed by 4-hydroxy-3-methylbut-2-en-1-yl diphosphate reductase: QPK24_07345.
(8) Isopentenyl diphosphate <=> Dimethylallyl diphosphate (R01123, EC 5.3.3.2). Catalysed by isopentenyl-diphosphate Delta-isomerase: fni (QPK24_21970).

## C10-C20 isoprenoid biosynthesis, bacteria (module M00364, complete in this genome)
(1) Dimethylallyl diphosphate + Isopentenyl diphosphate => Geranyl diphosphate. Dimethylallyl diphosphate + Isopentenyl diphosphate <=> Diphosphate + Geranyl diphosphate (R01658, EC 2.5.1.1). Catalysed by geranylgeranyl diphosphate synthase, type II: QPK24_16710.
(2) Geranyl diphosphate + Isopentenyl diphosphate => trans,trans-Farnesyl diphosphate. Geranyl diphosphate + Isopentenyl diphosphate <=> Diphosphate + trans,trans-Farnesyl diphosphate (R02003, EC 2.5.1.10). Catalysed by geranylgeranyl diphosphate synthase, type II: QPK24_16710.
(3) trans,trans-Farnesyl diphosphate + Isopentenyl diphosphate => Geranylgeranyl diphosphate. trans,trans-Farnesyl diphosphate + Isopentenyl diphosphate <=> Diphosphate + Geranylgeranyl diphosphate (R02061, EC 2.5.1.29). Catalysed by geranylgeranyl diphosphate synthase, type II: QPK24_16710.

## Further reactions
Acetyl-CoA <=> Acetoacetyl-CoA. 2 Acetyl-CoA <=> CoA + Acetoacetyl-CoA (R00238, EC 2.3.1.9). Catalysed by acetyl-CoA C-acetyltransferase: QPK24_13835.
trans-Anhydromevalonate 5-phosphate => Isopentenyl phosphate. trans-Anhydromevalonate 5-phosphate <=> Isopentenyl phosphate + CO2 (R12895, EC 4.1.1.126). Catalysed by flavin prenyltransferase: QPK24_16270.
1-Hydroxy-2-methyl-2-butenyl 4-diphosphate => Dimethylallyl diphosphate. Dimethylallyl diphosphate + 2 Oxidized ferredoxin + H2O <=> 1-Hydroxy-2-methyl-2-butenyl 4-diphosphate + 2 Reduced ferredoxin + 2 H+ (R08210, EC 1.17.7.4). Catalysed by 4-hydroxy-3-methylbut-2-en-1-yl diphosphate reductase: QPK24_07345.
trans,trans-Farnesyl diphosphate => di-trans,poly-cis-Undecaprenyl diphosphate. trans,trans-Farnesyl diphosphate + 8 Isopentenyl diphosphate <=> di-trans,poly-cis-Undecaprenyl diphosphate + 8 Diphosphate (R06447, EC 2.5.1.31). Catalysed by undecaprenyl diphosphate synthase: QPK24_09105.
trans,trans-Farnesyl diphosphate => all-trans-Heptaprenyl diphosphate. trans,trans-Farnesyl diphosphate + 4 Isopentenyl diphosphate <=> all-trans-Heptaprenyl diphosphate + 4 Diphosphate (R09247, EC 2.5.1.30). Catalysed by heptaprenyl diphosphate synthase component 2: QPK24_16260.

## Modules complete in this genome
C10-C20 isoprenoid biosynthesis, bacteria (M00364)
C5 isoprenoid biosynthesis, non-mevalonate pathway (M00096)
